One subsystem of Path2Models BMID000000140319, a genome-scale metabolic model of Plasmodium falciparum (isolate 3D7): 7 reactions and 10 genes.
The model assigns no subsystems; reactions are grouped by the KEGG pathway of their KEGG reaction, so a group may be only a fragment of its pathway. Arrows are two-way because the pipeline did not curate directions.

1. ATP:dephospho-CoA 3'-phosphotransferase, EC 2.7.1.24
   H(+) + CoA + ADP ⇌ ATP + 3'-dephospho-CoA(2-)  (intracellular)
   Genes: PF14_0415 or MetaCyc_PF14_0415_MONOMER
   KEGG R00130

2. ATP:pantetheine-4'-phosphate adenylyltransferase, EC 2.7.7.3
   H(+) + ATP + D-pantetheine 4'-phosphate ⇌ diphosphate(3-) + 3'-dephospho-CoA(2-)  (intracellular)
   Genes: MetaCyc_PF07_0018_MONOMER
   KEGG R03035

3. (R)-4'-Phosphopantothenate:L-cysteine ligase, EC 6.3.2.5
   (R)-4'-phosphopantothenate + L-cysteine zwitterion + CTP(3-) ⇌ H(+) + diphosphate(3-) + CMP + N-[(R)-4-phosphonatopantothenoyl]-L-cysteinate  (intracellular)
   Genes: MetaCyc_PF11_0036_MONOMER or MetaCyc_PFD0610W_MONOMER
   KEGG R04231

4. N-[(R)-4'-Phosphopantothenoyl]-L-cysteine carboxy-lyase, EC 4.1.1.36
   H(+) + N-[(R)-4-phosphonatopantothenoyl]-L-cysteinate ⇌ CO(2) + D-pantetheine 4'-phosphate  (intracellular)
   Genes: MAL8P1_81 or MetaCyc_MAL8P1_81_MONOMER
   KEGG R03269

5. CoA:apo-[acyl-carrier-protein] pantetheinephosphotransferase, EC 2.7.8.-, 2.7.8.7
   CoA + apo-[acyl-carrier protein] ⇌ adenosine 3',5'-bisphosphate + holo-[acyl-carrier protein]  (intracellular)
   Genes: PFD0980w or MetaCyc_PFD0980W_MONOMER
   KEGG R01625

6. ATP:pantothenate 4'-phosphotransferase, EC 2.7.1.33
   H(+) + (R)-4'-phosphopantothenate + ADP ⇌ ATP + (R)-pantothenate  (intracellular)
   Genes: MetaCyc_PF14_0200_MONOMER
   KEGG R03018

7. L-Valine:2-oxoglutarate aminotransferase, EC 2.6.1.42, 2.6.1.6
   3-methyl-2-oxobutanoate + L-glutamate ⇌ L-valine zwitterion + 2-oxoglutarate  (intracellular)
   KEGG R01214

Subsystem: Pantothenate and CoA biosynthesis